Hydrogen sulfide biosynthesis in Malus baccata

Class: Sulfur metabolism. Proteins placed by automatic annotation (unreviewed entries).

Sub-pathway: sulfite from sulfate
Step 2 of 3: adenylyl-sulfate kinase (EC 2.7.1.25). Genes: C1H46_037129 (A0A540KT04), C1H46_021513 (A0A540M2A9), C1H46_020333 (A0A540M629), C1H46_016055 (A0A540MHT9), C1H46_009047 (A0A540N2W5)
  adenosine 5'-phosphosulfate + ATP = 3'-phosphoadenylyl sulfate + ADP + H(+) [RHEA:24152]
